# Exopolysaccharide biosynthesis - Paraglaciecola mesophila
KEGG pathway pmes00543
Organism: Paraglaciecola mesophila (Prokaryotes > Bacteria > other Gammaproteobacteria > Paraglaciecola)
Genes are placed on KEGG's reference pathway by orthology. The organism may not use every step.
Class: Metabolism > Glycan biosynthesis and metabolism

[Genes]
  FX988_01653: UDP-glucose:undecaprenyl-phosphate glucose-1-phosphate transferase [K03606; EC 2.7.8.31]
  FX988_03703: Undecaprenyl-phosphate alpha-N-acetylglucosaminyl 1-phosphate transferase [K02851; EC 2.7.8.33, 2.7.8.35]
  FX988_03854: TDP-N-acetylfucosamine:lipid II N-acetylfucosaminyltransferase [K12582; EC 2.4.1.325]
  FX988_01466: Serine acetyltransferase [K00640; EC 2.3.1.30]
  FX988_01632: Serine acetyltransferase [K00640; EC 2.3.1.30]
  FX988_02412: Serine acetyltransferase [K00640; EC 2.3.1.30]
  FX988_01626: hypothetical protein [K13665]
  FX988_01640: hypothetical protein [K13665]
